Organism: Punica granatum
Source: MapMan bin assignment (PLAZA 5.0)

Genes assigned to this bin (4):
PGR042G0670, PGR083G0827, PGR142G0182, PGR142G1822

MapMan bin: Cytoskeleton organisation > microfilament network > myosin microfilament-based motor protein activities > myosin receptor (MyoB)
Identifier: 20.2.4.3
Parent bin: Cytoskeleton organisation > microfilament network > myosin microfilament-based motor protein activities
